Epstein-Barr virus infection - Myotis yumanensis (Yuma myotis)
KEGG pathway myum05169
Organism: Myotis yumanensis (Yuma myotis) (Eukaryotes > Animals > Mammals > Chiroptera)
Genes are placed on KEGG's reference pathway by orthology. The organism may not use every step.
Class: Human Diseases > Infectious disease: viral

Interactions and regulation (reference wiring, genes placed by orthology)
- Key: -> activation, -| inhibition, => induced expression, =| repressed expression, --- binding, -+- dissociation, ..> indirect effect, -/- lost interaction, ... state change.
- TLR2 -> MYD88
- MYD88 -> IRAK4/IRAK1
- IRAK4/IRAK1 -> TAB1/TAB2
- NFKB1/RELA -+- NFKBIB/NFKBIA
- NFKB1/RELA => TNF; IL6
- FAS -> FADD
- FADD -> CASP8
- CASP8 -> CASP3; BID
- BID -> BAX/BAK1
- BAX/BAK1 -> 138995397 [CYC]/139022150 [CYC] (indirect effect)
- 138995397 [CYC]/139022150 [CYC] -> APAF1
- APAF1 -> CASP9
- CASP9 -> CASP3
- EIF2AK2 -> FADD
- RIGI -> MAVS
- MAVS -> the complex of TRAF6 + MAP3K7 + TAB1/TAB2; TRAF3
- the complex of TRAF6 + MAP3K7 + TAB1/TAB2 -> CHUK/IKBKB (phosphorylation)
- CHUK/IKBKB phosphorylates NFKBIB/NFKBIA
- TRAF3 -> the complex of TBK1 + IKBKE
- the complex of TBK1 + IKBKE -> IRF7; IRF3 (phosphorylation)
- IRF3 => 139020338 [IFNA]; IFNB1
- IRF7 => 139020338 [IFNA]; IFNB1
- IFNB1/139020338 [IFNA] -> IFNAR1/IFNAR2
- IFNAR1/IFNAR2 -> JAK1; TYK2
- JAK1 -> the complex of STAT1 + STAT2 + IRF9
- the complex of STAT1 + STAT2 + IRF9 => EIF2AK2; IRF7; CXCL10; ISG15
- TYK2 -> the complex of STAT1 + STAT2 + IRF9
- the complex of TAP1/TAP2 + TAPBP --- the complex of PDIA3 + CALR
- the complex of PDIA3 + CALR --- 138999556 [MHC1]/138999557 [MHC1]/139012425 [MHC1]
- 138999556 [MHC1]/138999557 [MHC1]/139012425 [MHC1] --- B2M
- the complex of SIN3A + SAP30L/SAP30 + CIRSR + NCOR2 + HDAC1/HDAC2/138992901 [HDAC1_2] -| RBPJ/RBPJL
- RBPJ/RBPJL => CR2/138995889 [CR2]; HES1; FCER2; RUNX3; MYC
- USP7/139009064 [USP7] -> TP53
- TP53 => CDKN1A; GADD45G/GADD45A/GADD45B; BAX; BAK1; DDB2; POLK
- TRAF3/TRAF5 -> PIK3CD group (PIK3CD, PIK3CA, PIK3CB, PIK3R3, PIK3R1, PIK3R2); MAP3K14 (indirect effect)
- MAP3K14 -> CHUK (phosphorylation)
- CHUK -> NFKB2 (phosphorylation)
- NFKB2 => FCER2; ENTPD3/ENTPD8/ENTPD1; CD40; CD44; ITGAL; CD58; ICAM1; VIM; TNFAIP3; BCL2
- PIK3CD group -> Phosphatidylinositol-3,4,5-trisphosphate
- Phosphatidylinositol-3,4,5-trisphosphate -> AKT2/AKT3/AKT1
- NFKB1/RELA => FCER2; ENTPD3/ENTPD8/ENTPD1; CD40; CD44; ITGAL; CD58; ICAM1; VIM; TNFAIP3; BCL2
- MDM2 -| TP53 (ubiquitination)
- TRADD -> MAP3K14 (indirect effect)
- TRADD -> the complex of TRAF6 + TAB1/TAB2 + MAP3K7; the complex of TRAF2 + RIPK1
- the complex of TRAF2 + RIPK1 -> MAP2K3/MAP2K6
- MAP2K3/MAP2K6 -> MAPK11 group (MAPK11, MAPK12, MAPK13, MAPK14) (phosphorylation)
- MAPK11 group -> JUN (phosphorylation)
- JUN => FCER2; ENTPD3/ENTPD8/ENTPD1; CD40; CD44; ITGAL; CD58; ICAM1; VIM; TNFAIP3; BCL2
- MAP3K7 -> CHUK/IKBKB; MAP2K4/MAP2K7 (phosphorylation)
- MAP2K4/MAP2K7 -> MAPK10/MAPK9/MAPK8 (phosphorylation)
- MAPK10/MAPK9/MAPK8 -> JUN (phosphorylation)
- NEDD4 -| LYN; SYK (ubiquitination)
- SYK -> PIK3CD group
- PIK3CD group -> RAC1
- LYN -> PIK3CD group
- JAK3 -> the complex of STAT1 + STAT3
- SKP2 -| CDKN1B (ubiquitination)
- CDKN1B -| the complex of CDK4/CDK6 + CCND1/CCND2/CCND3; the complex of CDK2 + CCNA1 group (CCNA1, CCNA2, CCNE2, CCNE1, 139012890 [CCNA])
- the complex of CDK2 + CCNA1 group phosphorylates RB1
- RB1 -+- E2F1/E2F2/E2F3
- the complex of CDK4/CDK6 + CCND1/CCND2/CCND3 phosphorylates RB1
- CDKN1A -| the complex of CDK4/CDK6 + CCND1/CCND2/CCND3; the complex of CDK2 + CCNA1 group
- SKP2 -> RB1 (ubiquitination)
- 138999308 [IGH] -> LYN; SYK
- SYK -> BLNK
- SYK -> SYK (indirect effect)
- BLNK -> PLCG2
- PLCG2 -> D-myo-Inositol 1,4,5-trisphosphate
- LYN -> BLNK
- LYN -> LYN (indirect effect)

Genes
- PIK3CD (139002846): (RefSeq) phosphatidylinositol 4,5-bisphosphate 3-kinase catalytic subunit delta isoform isoform X1 [K00922; EC 2.7.1.153]
- PIK3CA (139004081): (RefSeq) phosphatidylinositol 4,5-bisphosphate 3-kinase catalytic subunit alpha isoform [K00922; EC 2.7.1.153]
- PIK3CB (139022390): (RefSeq) phosphatidylinositol 4,5-bisphosphate 3-kinase catalytic subunit beta isoform isoform X1 [K00922; EC 2.7.1.153]
- ENTPD3 (138992683): apyrase [K01510; EC 3.6.1.5]
- ENTPD8 (139020609): apyrase [K01510; EC 3.6.1.5]
- ENTPD1 (139021864): apyrase [K01510; EC 3.6.1.5]
- APAF1 (139007440): apoptotic protease-activating factor [K02084]
- CDK4 (139006971): cyclin-dependent kinase 4 [K02089; EC 2.7.11.22]
- CDK6 (139016347): cyclin-dependent kinase 6 [K02091; EC 2.7.11.22]
- BAX (138999802): apoptosis regulator BAX [K02159]
- BCL2 (139013922): apoptosis regulator Bcl-2 [K02161]
- CASP3 (139005903): caspase 3 [K02187; EC 3.4.22.56]
- CDK2 (139007048): cyclin-dependent kinase 2 [K02206; EC 2.7.11.22]
- FADD (139018843): FAS-associated death domain protein [K02373]
- NFKB1 (138992969): nuclear factor NF-kappa-B p105 subunit [K02580]
- NFKBIB (138996962): NF-kappa-B inhibitor beta [K02581]
- PIK3R3 (139003233): (RefSeq) phosphatidylinositol 3-kinase regulatory subunit gamma [K02649]
- PIK3R1 (139008634): (RefSeq) phosphatidylinositol 3-kinase regulatory subunit alpha isoform X1 [K02649]
- PIK3R2 (139011132): (RefSeq) phosphatidylinositol 3-kinase regulatory subunit beta [K02649]
- RIPK1 (139003670): receptor-interacting serine/threonine-protein kinase 1 [K02861; EC 2.7.11.1]
- PSMD2 (139004043): 26S proteasome regulatory subunit N1 [K03028]
- PSMD4 (138995848): 26S proteasome regulatory subunit N10 [K03029]
- PSMD14 (139015285): 26S proteasome regulatory subunit N11 [K03030]
- PSMD8 (138996692): 26S proteasome regulatory subunit N12 [K03031]
- PSMD1 (139015099): 26S proteasome regulatory subunit N2 [K03032]
- PSMD3 (138993872): 26S proteasome regulatory subunit N3 [K03033]
- PSMD12 (138993655): 26S proteasome regulatory subunit N5 [K03035]
- PSMD11 (138993665): 26S proteasome regulatory subunit N6 [K03036]
- PSMD6 (138992266): 26S proteasome regulatory subunit N7 [K03037]
- PSMD7 (138997372): 26S proteasome regulatory subunit N8 [K03038]
- PSMD13 (139018633): 26S proteasome regulatory subunit N9 [K03039]
- PSMC2 (139016492): 26S proteasome regulatory subunit T1 [K03061]
- 139009720: 26S proteasome regulatory subunit T2 [K03062]
- PSMC1 (139010498): 26S proteasome regulatory subunit T2 [K03062]
- PSMC4 (138996841): 26S proteasome regulatory subunit T3 [K03063]
- PSMC6 (139013543): 26S proteasome regulatory subunit T4 [K03064]
- PSMC3 (139018933): 26S proteasome regulatory subunit T5 [K03065]
- PSMC5 (138994880): 26S proteasome regulatory subunit T6 [K03066]
- TNF (139013297): tumor necrosis factor isoform X1 [K03156]
- CD40 (139014084): tumor necrosis factor receptor superfamily member 5 [K03160]
- TRADD (138997142): tumor necrosis factor receptor type 1-associated DEATH domain protein [K03171]
- TRAF2 (139020579): TNF receptor-associated factor 2 [K03173; EC 2.3.2.27]
- TRAF3 (139008223): TNF receptor-associated factor 3 [K03174]
- TRAF6 (139018874): (RefSeq) TNF receptor-associated factor 6 [K03175; EC 2.3.2.27]
- POLK (139008682): DNA polymerase kappa [K03511; EC 2.7.7.7]
- SKP2 (139008521): F-box and leucine-rich repeat protein 1 (S-phase kinase-associated protein 2) [K03875]
- CR2 (138995878): complement receptor type 2 isoform X1 [K04012]
- 138995889: complement receptor type 2 [K04012]
- MYC (138993188): Myc proto-oncogene protein [K04377]
- FAS (139021905): tumor necrosis factor receptor superfamily member 6 [K04390]
- RAC1 (139010182): (RefSeq) ras-related C3 botulinum toxin substrate 1 isoform X1 [K04392]
- CASP8 (139014915): caspase 8 [K04398; EC 3.4.22.61]
- CASP9 (139002900): caspase 9 [K04399; EC 3.4.22.62]
- GADD45G (138998795): growth arrest and DNA-damage-inducible protein [K04402]
- GADD45A (139003456): growth arrest and DNA-damage-inducible protein [K04402]
- GADD45B (139009762): growth arrest and DNA-damage-inducible protein [K04402]
- TAB1 (139007576): TAK1-binding protein 1 [K04403]
- TAB2 (139012099): TAK1-binding protein 2 [K04404]
- MAP3K7 (139012324): mitogen-activated protein kinase kinase kinase 7 [K04427; EC 2.7.11.25]
- MAP2K4 (138994872): mitogen-activated protein kinase kinase 4 [K04430; EC 2.7.12.2]
- MAP2K7 (139011252): mitogen-activated protein kinase kinase 7 [K04431; EC 2.7.12.2]
- MAP2K3 (138995131): mitogen-activated protein kinase kinase 3 [K04432; EC 2.7.12.2]
- MAP2K6 (138993766): mitogen-activated protein kinase kinase 6 [K04433; EC 2.7.12.2]
- MAPK10 (138993863): mitogen-activated protein kinase 8/9/10 (c-Jun N-terminal kinase) [K04440; EC 2.7.11.24]
- MAPK9 (139011301): mitogen-activated protein kinase 8/9/10 (c-Jun N-terminal kinase) [K04440; EC 2.7.11.24]
- MAPK8 (139022111): mitogen-activated protein kinase 8/9/10 (c-Jun N-terminal kinase) [K04440; EC 2.7.11.24]
- MAPK11 (139005829): p38 MAP kinase [K04441; EC 2.7.11.24]
- MAPK12 (139007681): p38 MAP kinase [K04441; EC 2.7.11.24]
- MAPK13 (139012572): p38 MAP kinase [K04441; EC 2.7.11.24]
- MAPK14 (139012574): p38 MAP kinase [K04441; EC 2.7.11.24]
- JUN (139003413): transcription factor AP-1 [K04448]
- TP53 (138994016): tumor protein p53 [K04451]
- AKT2 (138997067): RAC serine/threonine-protein kinase [K04456; EC 2.7.11.1]
- AKT3 (138999269): RAC serine/threonine-protein kinase [K04456; EC 2.7.11.1]
- AKT1 (139008629): RAC serine/threonine-protein kinase [K04456; EC 2.7.11.1]
- MAP3K14 (138994259): mitogen-activated protein kinase kinase kinase 14 [K04466; EC 2.7.11.25]
- CHUK (139021820): inhibitor of nuclear factor kappa-B kinase subunit alpha [K04467; EC 2.7.11.10]
- NFKB2 (139021782): nuclear factor of kappa light polypeptide gene enhancer in B-cells 2 [K04469]
- CCND1 (139018840): G1/S-specific cyclin-D1 [K04503]
- STAT3 (138994394): signal transducer and activator of transcription 3 [K04692]
- IRF9 (139018336): interferon regulatory factor 9 [K04693]
- BID (139006721): BH3 interacting domain death agonist [K04726]
- MYD88 (138992709): myeloid differentiation primary response protein MyD88 [K04729]
- IRAK1 (138994550): interleukin-1 receptor-associated kinase 1 [K04730; EC 2.7.11.1]
- IRAK4 (139007210): interleukin-1 receptor-associated kinase 4 [K04733; EC 2.7.11.1]
- NFKBIA (139018949): (RefSeq) NF-kappa-B inhibitor alpha [K04734]
- RELA (139018756): transcription factor p65 [K04735]
- IFNAR1 (139004330): interferon receptor 1 [K05130]
- IFNAR2 (139004331): interferon receptor 2 [K05131]
- IL6 (139016984): interleukin-6 [K05405]
- TBK1 (139006946): (RefSeq) serine\/threonine-protein kinase TBK1 [K05410; EC 2.7.11.10]
- IRF3 (138999587): (RefSeq) interferon regulatory factor 3 isoform X1 [K05411]
- 139020338: interferon omega-1-like [K05414]
- IFNB1 (139020554): interferon beta [K05415]
- TAP1 (139012636): ATP-binding cassette, subfamily B (MDR/TAP), member 2 [K05653; EC 7.4.2.14]
- TAP2 (139012639): ATP-binding cassette, subfamily B (MDR/TAP), member 3 [K05654; EC 7.4.2.14]
- ITGAL (139009325): (RefSeq) integrin alpha-L isoform X1 [K05718]
- LYN (138993547): (RefSeq) tyrosine-protein kinase Lyn isoform X1 [K05854; EC 2.7.10.2]
- SYK (138998773): spleen tyrosine kinase [K05855; EC 2.7.10.2]
- PLCG2 (138997369): (RefSeq) 1-phosphatidylinositol 4,5-bisphosphate phosphodiesterase gamma-2 [K05859; EC 3.1.4.11]
- RBPJ (138997017): recombining binding protein suppressor of hairless [K06053]
- RBPJL (139014115): recombining binding protein suppressor of hairless [K06053]
- HES1 (139002209): hairy and enhancer of split 1 [K06054]
- SNW1 (139010854): SNW domain-containing protein 1 [K06063]
- NCOR2 (138997970): nuclear receptor co-repressor 2 [K06065]
- CIRSR (139015225): CBF1 interacting corepressor [K06066]
- 138992901: histone deacetylase 1/2 [K06067; EC 3.5.1.98]
- HDAC1 (139003125): histone deacetylase 1/2 [K06067; EC 3.5.1.98]
- HDAC2 (139012242): histone deacetylase 1/2 [K06067; EC 3.5.1.98]
- CD44 (139018864): CD44 antigen isoform X1 [K06256]
- CD3D (139017562): T-cell surface glycoprotein CD3 delta chain [K06450]
- CD3E (139017560): T-cell surface glycoprotein CD3 epsilon chain isoform X1 [K06451]
- CD3G (139018326): T-cell surface glycoprotein CD3 gamma chain [K06452]
- CD247 (138995550): CD3Z antigen, zeta polypeptide [K06453]
- CD19 (139009268): B-lymphocyte antigen CD19 isoform X1 [K06465]
- FCER2 (139011287): low affinity immunoglobulin epsilon Fc receptor [K06468]
- ICAM1 (139010928): (RefSeq) intercellular adhesion molecule 1 [K06490]
- CD58 (138995439): (RefSeq) lymphocyte function-associated antigen 3 isoform X1 [K06492]
- RB1 (139006626): retinoblastoma-associated protein [K06618]
- E2F3 (139003592): transcription factor E2F3 [K06620]
- CDKN1B (139007327): cyclin-dependent kinase inhibitor 1B [K06624]
- CDKN1A (139012562): cyclin-dependent kinase inhibitor 1A [K06625]
- CCNE2 (138993126): G1/S-specific cyclin-E1 [K06626]
- CCNE1 (138996706): G1/S-specific cyclin-E1 [K06626]
- CCNA1 (139005151): cyclin-A [K06627]
- CCNA2 (139011330): cyclin-A [K06627]
- 139012890: cyclin-A [K06627]
- MDM2 (139006927): (RefSeq) E3 ubiquitin-protein ligase Mdm2 [K06643; EC 2.3.2.27]
- ADRM1 (139013573): 26S proteasome regulatory subunit N13 [K06691]
- 138999556: saoe class I histocompatibility antigen, A alpha chain-like [K06751]
- 138999557: class I histocompatibility antigen, Gogo-B*0102 alpha chain-like isoform X1 [K06751]
- 139012425: patr class I histocompatibility antigen, A-126 alpha chain-like isoform X1 [K06751]
- 139012600: MHC class II antigen [K06752]
- 139012601: MHC class II antigen [K06752]
- 139012602: MHC class II antigen [K06752]
- 139012604: MHC class II antigen [K06752]
- 139012605: MHC class II antigen [K06752]
- 139012606: MHC class II antigen [K06752]
- 139012607: MHC class II antigen [K06752]
- 139012608: MHC class II antigen [K06752]
- 139012635: MHC class II antigen [K06752]
- 139012640: MHC class II antigen [K06752]
- 139012644: MHC class II antigen [K06752]
- 139012645: MHC class II antigen [K06752]
- 139012647: MHC class II antigen [K06752]
- 139012648: MHC class II antigen [K06752]
- 139012649: MHC class II antigen [K06752]
- 139012650: MHC class II antigen [K06752]
- 139012651: MHC class II antigen [K06752]
- 139013270: MHC class II antigen [K06752]
- 139013271: MHC class II antigen [K06752]
- 139013272: MHC class II antigen [K06752]
- 139013273: MHC class II antigen [K06752]
- 138999308: uncharacterized protein [K06856]
- IKBKB (139006025): inhibitor of nuclear factor kappa-B kinase subunit beta [K07209; EC 2.7.11.10]
- IKBKE (138995850): inhibitor of nuclear factor kappa-B kinase subunit epsilon [K07211; EC 2.7.11.10]
- BLNK (139021863): B-cell linker protein [K07371]
- VIM (139021768): vimentin [K07606]
- B2M (139015980): beta-2-microglobulin [K08055]
- PDIA3 (139016104): (RefSeq) protein disulfide-isomerase A3 [K08056; EC 5.3.4.1]
- CALR (139011040): calreticulin [K08057]
- TAPBP (139012623): TAP binding protein (tapasin) [K08058]
- 138995397: cytochrome c-like [K08738]
- 139022150: cytochrome c-like [K08738]
- RUNX3 (139003009): runt-related transcription factor 3 [K09279]
- E2F2 (139002986): transcription factor E2F2 [K09389]
- IRF7 (139018586): interferon regulatory factor 7 [K09447]
- TRAF5 (138995870): TNF receptor-associated factor 5 [K09849]
- DDB2 (139018926): DNA damage-binding protein 2 [K10140]
- CCND2 (139006830): G1/S-specific cyclin-D2 [K10151]
- CCND3 (139012523): G1/S-specific cyclin-D3 [K10152]
- TLR2 (139010633): (RefSeq) toll-like receptor 2 isoform X1 [K10159]
- NEDD4 (139015024): (RefSeq) E3 ubiquitin-protein ligase NEDD4 isoform X1 [K10591; EC 2.3.2.26]
- SEM1 (139016955): (RefSeq) 26S proteasome complex subunit SEM1 isoform X1 [K10881]
- JAK1 (139003437): Janus kinase 1 [K11217; EC 2.7.10.2]
- JAK3 (139011126): Janus kinase 3 [K11218; EC 2.7.10.2]
- TYK2 (139010935): non-receptor tyrosine-protein kinase TYK2 [K11219; EC 2.7.10.2]
- STAT1 (139014871): signal transducer and activator of transcription 1 [K11220]
- STAT2 (139007024): signal transducer and activator of transcription 2 [K11221]
- SIN3A (139020339): paired amphipathic helix protein Sin3a [K11644]
- 139009064: ubiquitin carboxyl-terminal hydrolase 7 [K11838; EC 3.4.19.12]
- USP7 (139009068): ubiquitin carboxyl-terminal hydrolase 7 [K11838; EC 3.4.19.12]
- TNFAIP3 (139012203): tumor necrosis factor, alpha-induced protein 3 [K11859; EC 3.4.19.12]
- ISG15 (139002745): ubiquitin cross-reactive protein [K12159]
- RIGI (139021134): ATP-dependent RNA helicase DDX58 [K12646; EC 5.6.2.6]
- MAVS (139013727): mitochondrial antiviral-signaling protein [K12648]
- CXCL10 (139006824): (RefSeq) C-X-C motif chemokine 10 [K12671]
- BAK1 (139013263): Bcl-2 homologous antagonist/killer [K14021]
- EIF2AK2 (139019822): eukaryotic translation initiation factor 2-alpha kinase 2 [K16195; EC 2.7.11.1]
- BCL2L11 (139020101): Bcl-2-like protein 11 [K16341]
- E2F1 (139013817): transcription factor E2F1 [K17454]
- SAP30L (139010292): histone deacetylase complex subunit SAP30 [K19202]
- SAP30 (139011776): histone deacetylase complex subunit SAP30 [K19202]
- TAPBPL (139007408): tapasin-related protein [K28445]
